Photosynthesis > photophosphorylation > photosystem II > PS-II complex
Solanum lycopersicum, MapMan bin assignment (MapMan store resource 539)

Identifier: 1.1.1.2
Parent bin: Photosynthesis > photophosphorylation > photosystem II
Child terms with annotated genes: Photosynthesis > photophosphorylation > photosystem II > PS-II complex > reaction center complex (25); Photosynthesis > photophosphorylation > photosystem II > PS-II complex > component PsbTn (2); Photosynthesis > photophosphorylation > photosystem II > PS-II complex > component PsbW (2); Photosynthesis > photophosphorylation > photosystem II > PS-II complex > component PsbX (2); Photosynthesis > photophosphorylation > photosystem II > PS-II complex > component PsbZ (3); Photosynthesis > photophosphorylation > photosystem II > PS-II complex > oxygen-evolving center (OEC) extrinsic components (4); Photosynthesis > photophosphorylation > photosystem II > PS-II complex > component PsbH (4); Photosynthesis > photophosphorylation > photosystem II > PS-II complex > component PsbJ (1); Photosynthesis > photophosphorylation > photosystem II > PS-II complex > component PsbK (6); Photosynthesis > photophosphorylation > photosystem II > PS-II complex > component PsbL (1); Photosynthesis > photophosphorylation > photosystem II > PS-II complex > component PsbM (2); Photosynthesis > photophosphorylation > photosystem II > PS-II complex > component PsbR (2); Photosynthesis > photophosphorylation > photosystem II > PS-II complex > component PsbTc (1)

Photosynthesis > photophosphorylation > photosystem II > PS-II complex > reaction center complex (25):
psbA, psbB, psbC, psbD, psbE, psbF, psbI, Solyc00g500021, Solyc00g500024, Solyc00g500049, Solyc00g500054, Solyc00g500068, Solyc00g500071, Solyc00g500130, Solyc00g500132, Solyc00g500136, Solyc00g500200, Solyc00g500202, Solyc00g500206, Solyc00g500293, Solyc00g500296, Solyc00g500329, Solyc00g500331, Solyc07g150117, Solyc10g045230

Photosynthesis > photophosphorylation > photosystem II > PS-II complex > component PsbTn (2):
LOC101255525, LOC101258049

Photosynthesis > photophosphorylation > photosystem II > PS-II complex > component PsbW (2):
Solyc09g065910, LOC101257676

Photosynthesis > photophosphorylation > photosystem II > PS-II complex > component PsbX (2):
Solyc05g025600 Solyc12g150101

Photosynthesis > photophosphorylation > photosystem II > PS-II complex > component PsbZ (3):
- Solyc11g050770
- psbZ (photosystem II protein Z)
- Solyc10g017950

Photosynthesis > photophosphorylation > photosystem II > PS-II complex > oxygen-evolving center (OEC) extrinsic components (4):
OEE1, PSBO, PSBP, PsbQ

Photosynthesis > photophosphorylation > photosystem II > PS-II complex > component PsbH (4):
Solyc00g500026, Solyc11g006675, Solyc00g500072, psbH

Photosynthesis > photophosphorylation > photosystem II > PS-II complex > component PsbJ (1):
psbJ

Photosynthesis > photophosphorylation > photosystem II > PS-II complex > component PsbK (6):
- psbK (photosystem II protein K)
- Solyc00g500049
- Solyc00g500132
- Solyc00g500202
- Solyc00g500293
- Solyc00g500331

Photosynthesis > photophosphorylation > photosystem II > PS-II complex > component PsbL (1):
- psbL (photosystem II protein L)

Photosynthesis > photophosphorylation > photosystem II > PS-II complex > component PsbM (2):
psbM, Solyc09g064580

Photosynthesis > photophosphorylation > photosystem II > PS-II complex > component PsbR (2):
- LOC101252753 (photosystem II 10 kDa polypeptide, chloroplastic)
- PSBR (PSII polypeptide)

Photosynthesis > photophosphorylation > photosystem II > PS-II complex > component PsbTc (1):
psbT
